L-lysine biosynthesis via AAA pathway in Meyerozyma guilliermondii ATCC 6260

Class: Amino-acid biosynthesis. Proteins placed by automatic annotation (unreviewed entries).

Sub-pathway: L-alpha-aminoadipate from 2-oxoglutarate
Step 1 of 5: homocitrate synthase (EC 2.3.3.14). Genes: PGUG_01480 (A5DDX9)
  acetyl-CoA + 2-oxoglutarate + H2O = (2R)-homocitrate + CoA + H(+) [RHEA:12929]
Step 3 of 5: homoaconitate hydratase (EC 4.2.1.36). Genes: PGUG_01420 (A5DDR9)
  (2R,3S)-homoisocitrate = cis-homoaconitate + H2O [RHEA:15485]

Sub-pathway: L-lysine from L-alpha-aminoadipate (fungal route)
Step 1 of 3: L-2-aminoadipate reductase (EC 1.2.1.95); L-aminoadipate-semialdehyde dehydrogenase (EC 1.2.1.31). Genes: PGUG_04759 (A5DNA8)
  (S)-2-amino-6-oxohexanoate + AMP + diphosphate + NADP(+) = L-2-aminoadipate + NADPH + ATP + H(+) [RHEA:46936]
  (S)-2-amino-6-oxohexanoate + NADP(+) + H2O = L-2-aminoadipate + NADPH + 2 H(+) [RHEA:12304]
  (S)-2-amino-6-oxohexanoate + NAD(+) + H2O = L-2-aminoadipate + NADH + 2 H(+) [RHEA:12308]
Step 3 of 3: saccharopine dehydrogenase (NAD(+), L-lysine-forming) (EC 1.5.1.7). Genes: PGUG_05365 (A5DQ14)
  L-saccharopine + NAD(+) + H2O = L-lysine + 2-oxoglutarate + NADH + H(+) [RHEA:12440]
